Organism: Vagococcus elongatus. Proteins placed by automatic annotation (unreviewed entries).

Sub-pathway: AMP from ADP
Step 1 of 1: adenylate kinase (EC 2.7.4.3). Genes: adk (CBF29_07405, A0A430AV49)
  AMP + ATP = 2 ADP [RHEA:12973]

Sub-pathway: AMP from adenine
Step 1 of 1: adenine phosphoribosyltransferase (EC 2.4.2.7). Genes: apt (CBF29_01020, A0A430B5W0)
  AMP + diphosphate = 5-phospho-alpha-D-ribose 1-diphosphate + adenine [RHEA:16609]

Pathway: AMP biosynthesis via salvage pathway (purine metabolism) in Vagococcus elongatus.
